Organism: Pacificimonas flava. Proteins placed by automatic annotation (unreviewed entries).

Sub-pathway: 7,8-diaminononanoate from 8-amino-7-oxononanoate (SAM route)
Step 1 of 1: adenosylmethionine--8-amino-7-oxononanoate transaminase (EC 2.6.1.62). Genes: bioA (B5C34_05885, A0A219B5I3)
  (8S)-8-amino-7-oxononanoate + S-adenosyl-L-methionine = S-adenosyl-4-methylsulfanyl-2-oxobutanoate + (7R,8S)-7,8-diammoniononanoate [RHEA:16861]

Sub-pathway: biotin from 7,8-diaminononanoate
Step 1 of 2: dethiobiotin synthase (EC 6.3.3.3). Genes: bioD (B5C34_05880, A0A219B3V9)
  (7R,8S)-7,8-diammoniononanoate + CO2 + ATP = (4R,5S)-dethiobiotin + ADP + phosphate + 3 H(+) [RHEA:15805]
  (7R,8S)-8-amino-7-(carboxyamino)nonanoate + ATP = (4R,5S)-dethiobiotin + ADP + phosphate + H(+) [RHEA:63684]
Step 2 of 2: biotin synthase (EC 2.8.1.6). Genes: bioB (C725_1607, M2T914), bioB (B5C34_15270, A0A219B0L5)
  (4R,5S)-dethiobiotin + (sulfur carrier)-SH + 2 reduced [2Fe-2S]-[ferredoxin] + 2 S-adenosyl-L-methionine = (sulfur carrier)-H + biotin + 2 5'-deoxyadenosine + 2 L-methionine + 2 oxidized [2Fe-2S]-[ferredoxin] [RHEA:22060]

Pathway: biotin biosynthesis (cofactor biosynthesis) in Pacificimonas flava.
